Organism: Vagococcus vulneris. Proteins placed by automatic annotation (unreviewed entries).

Sub-pathway: GMP from guanine
Step 1 of 1: hypoxanthine phosphoribosyltransferase (EC 2.4.2.8). Genes: CBF37_10685 (A0A429ZSZ4)
  GMP + diphosphate = guanine + 5-phospho-alpha-D-ribose 1-diphosphate [RHEA:25424]
  IMP + diphosphate = hypoxanthine + 5-phospho-alpha-D-ribose 1-diphosphate [RHEA:17973]

Pathway: GMP biosynthesis via salvage pathway (purine metabolism) in Vagococcus vulneris.
